External stimuli response > symbiont > arbuscule branching
Oryza brachyantha, MapMan bin assignment (PLAZA 5.0)

Identifier: 26.10.2
Parent bin: External stimuli response > symbiont
Child terms with annotated genes: External stimuli response > symbiont > arbuscule branching > RAM1-dependent transcription factor (WRI5) (2)

External stimuli response > symbiont > arbuscule branching > RAM1-dependent transcription factor (WRI5) (2):
OB05G31600, OB06G12730
